Vesicle trafficking > endocytic trafficking > ubiquitylated cargo adaptation > cargo deubiquitination > deubiquitinase recruiting protein (BRO1)
Hordeum vulgare, MapMan bin assignment (PLAZA 5.0)

Identifier: 22.4.3.2.2
Parent bin: Vesicle trafficking > endocytic trafficking > ubiquitylated cargo adaptation > cargo deubiquitination

Genes assigned to this bin (1):
- Horvu_MOREX_1H01G274000
